One subsystem of EMBL GEMs Enterovibrio coralii CAIM 912, a genome-scale metabolic model of Enterovibrio coralii CAIM 912: 11 reactions and 23 genes.
The model file names no subsystems; reactions are grouped by the subsystem or pathway that their identifiers have in BiGG, VMH, KEGG or MetaCyc, so a group may be only a fragment of its pathway.

1. Alanyl aminopeptidase (cys-gly), EC 3.4.13.18
   Cys-Gly + H2O => L-Cysteine + Glycine  (cytosol)
   Genes: WP_067419216.1 or WP_067419587.1 or WP_067420016.1 or WP_067420021.1 or WP_067420066.1

2. Cysteine Desulfhydrase, EC 4.4.1.8
   L-Cysteine + H2O => Hydrogen sulfide + Ammonium + Pyruvate  (cytosol)
   Genes: WP_067409676.1

3. Cysteine synthase, EC 2.5.1.65
   O-Acetyl-L-serine + Hydrogen sulfide => Acetate + L-Cysteine + H+  (cytosol)
   Genes: WP_067415793.1 or WP_067419861.1

4. Cysteine desulfurase
   L-Cysteine => L-Alanine + Sulfur  (cytosol)
   Genes: WP_067420016.1

5. Sulfate adenyltransferase, EC 2.7.7.4
   ATP + GTP + H2O + Sulfate => Adenosine 5'-phosphosulfate + GDP + Phosphate + Diphosphate  (cytosol)
   Genes: WP_067420191.1 or (WP_067419502.1 and WP_067419503.1)

6. Adenylyl-sulfate kinase, EC 2.7.1.25
   Adenosine 5'-phosphosulfate + ATP => ADP + H+ + 3'-Phosphoadenylyl sulfate  (cytosol)
   Genes: WP_067419505.1 or WP_067419662.1

7. Phosphoadenylyl-sulfate reductase (thioredoxin), EC 1.8.4.8
   3'-Phosphoadenylyl sulfate + Reduced thioredoxin => 2 H+ + Adenosine 3',5'-bisphosphate + Sulfite + Oxidized thioredoxin  (cytosol)
   Genes: WP_067410012.1 or WP_067415803.1 or WP_067419493.1 or (WP_067410012.1 and WP_067419493.1) or (WP_067415803.1 and WP_067419493.1)

8. 3',5'-bisphosphate nucleotidase, EC 3.1.3.7
   H2O + Adenosine 3',5'-bisphosphate => AMP + Phosphate  (cytosol)
   Genes: WP_067413390.1

9. Sulfite reductase  NADPH2, EC 1.8.1.2
   5 H+ + 3 NADPH + Sulfite => 3 H2O + Hydrogen sulfide + 3 NADP+  (cytosol)
   Genes: WP_067417646.1 or (WP_067419491.1 and WP_067419492.1)

10. Phosphoadenylyl-sulfate reductase (glutaredoxin), EC 1.8.4.8
   Glutaredoxin (reduced) + 3'-Phosphoadenylyl sulfate => Glutaredoxin (oxidized) + 2 H+ + Adenosine 3',5'-bisphosphate + Sulfite  (cytosol)
   Genes: WP_067409909.1 or WP_067419493.1 or WP_067419936.1 or (WP_067409909.1 and WP_067419493.1) or (WP_067414883.1 and WP_067419493.1) or (WP_067419493.1 and WP_067419936.1)

11. Serine O-acetyltransferase, EC 2.3.1.30
   Acetyl-CoA + L-Serine <=> O-Acetyl-L-serine + CoA  (cytosol)

Subsystem: Cysteine Metabolism